# Cysteine and methionine metabolism - Vibrio metoecus
KEGG pathway vmt00270
Organism: Vibrio metoecus (Prokaryotes > Bacteria > other Gammaproteobacteria > Vibrio)
Derived from the reference map by orthology, which does not show that the pathway is active here.
Class: Metabolism > Amino acid metabolism

Cysteine and methionine are sulfur-containing amino acids. Cysteine is synthesized from serine through different pathways in different organism groups. In bacteria and plants, cysteine is converted from serine (via acetylserine) by transfer of hydrogen sulfide. In animals, methionine-derived homocysteine is used as sulfur source and its condensation product with serine (cystathionine) is converted to cysteine. Cysteine is metabolized to pyruvate in multiple routes. Methionine is an essential amino acid, which animals cannot synthesize. In bacteria and plants, methionine is synthesized from aspartate. S-Adenosylmethionine (SAM), synthesized from methionine and ATP, is a methyl group donor in many important transfer reactions including DNA methylation for regulation of gene expression. SAM may also be used to regenerate methionine in the methionine salvage pathway.

Methionine biosynthesis, aspartate => homoserine => methionine (module M00017, complete in this genome):
Step 1: L-Aspartate => 4-Phospho-L-aspartate. ATP + L-Aspartate <=> ADP + 4-Phospho-L-aspartate (R00480, EC 2.7.2.4). Catalysed by aspartate kinase: QYQ96_11135, lysC (QYQ96_11830), QYQ96_16470; bifunctional aspartokinase / homoserine dehydrogenase 1: thrA (QYQ96_02625); bifunctional aspartokinase / homoserine dehydrogenase 2: QYQ96_01075.
Step 2: 4-Phospho-L-aspartate => L-Aspartate 4-semialdehyde. L-Aspartate 4-semialdehyde + Orthophosphate + NADP+ <=> 4-Phospho-L-aspartate + NADPH + H+ (R02291, EC 1.2.1.11). Catalysed by aspartate-semialdehyde dehydrogenase: QYQ96_03910, asd (QYQ96_04255).
Step 3: L-Aspartate 4-semialdehyde <=> L-Homoserine. L-Homoserine + NAD+ <=> L-Aspartate 4-semialdehyde + NADH + H+ (R01773, EC 1.1.1.3). Catalysed by bifunctional aspartokinase / homoserine dehydrogenase 1: thrA; bifunctional aspartokinase / homoserine dehydrogenase 2: QYQ96_01075. Alternatively: L-Homoserine + NADP+ <=> L-Aspartate 4-semialdehyde + NADPH + H+ (R01775, EC 1.1.1.3). Catalysed by bifunctional aspartokinase / homoserine dehydrogenase 1: thrA; bifunctional aspartokinase / homoserine dehydrogenase 2: QYQ96_01075.
Step 4: L-Homoserine <=> O-Succinyl-L-homoserine. Succinyl-CoA + L-Homoserine <=> CoA + O-Succinyl-L-homoserine (R01777, EC 2.3.1.46). Catalysed by homoserine O-succinyltransferase/O-acetyltransferase: metA (QYQ96_06140).
Step 5: O-Succinyl-L-homoserine => L-Cystathionine. O-Succinyl-L-homoserine + L-Cysteine <=> L-Cystathionine + Succinate (R03260, EC 2.5.1.48). Catalysed by cystathionine gamma-synthase: QYQ96_01080.
Step 6: From the product of step 3: L-Homoserine => O-Phospho-L-homoserine. ATP + L-Homoserine <=> ADP + O-Phospho-L-homoserine (R01771, EC 2.7.1.39). Catalysed by homoserine kinase: thrB (QYQ96_02630).
Step 7: O-Phospho-L-homoserine => L-Cystathionine. Reaction R13363. No gene is listed for this step.
Step 8: L-Cystathionine => L-Homocysteine. L-Cystathionine + H2O <=> L-Homocysteine + Ammonia + Pyruvate (R01286, EC 4.4.1.13). Catalysed by cysteine-S-conjugate beta-lyase: QYQ96_05855.
Step 9: L-Homocysteine => L-Methionine. 5-Methyltetrahydrofolate + L-Homocysteine <=> Tetrahydrofolate + L-Methionine (R00946, EC 2.1.1.13). Catalysed by 5-methyltetrahydrofolate--homocysteine methyltransferase: metH (QYQ96_11835). Alternatively: 5-Methyltetrahydropteroyltri-L-glutamate + L-Homocysteine <=> Tetrahydropteroyltri-L-glutamate + L-Methionine (R04405, EC 2.1.1.14). Catalysed by 5-methyltetrahydropteroyltriglutamate--homocysteine methyltransferase: metE (QYQ96_05705).

Cysteine biosynthesis, serine => cysteine (module M00021, complete in this genome):
Step 1: L-Serine <=> O-Acetyl-L-serine. L-Serine + Acetyl-CoA <=> O-Acetyl-L-serine + CoA (R00586, EC 2.3.1.30). Catalysed by serine O-acetyltransferase: cysE (QYQ96_01230), vpsG (QYQ96_09365), vpsC (QYQ96_09395).
Step 2: O-Acetyl-L-serine + Hydrogen sulfide => L-Cysteine. O-Acetyl-L-serine + Hydrogen sulfide <=> L-Cysteine + Acetate (R00897, EC 2.5.1.47). Catalysed by cysteine synthase: cysK (QYQ96_09160), QYQ96_08735.

Cysteine biosynthesis, methionine => cysteine (module M00609, partly present):
Step 1: L-Methionine => S-Adenosyl-L-methionine. Orthophosphate + Diphosphate + S-Adenosyl-L-methionine <=> ATP + L-Methionine + H2O (R00177, EC 2.5.1.6). Catalysed by S-adenosylmethionine synthetase: metK (QYQ96_11380).
Step 2: S-Adenosyl-L-methionine => S-Adenosyl-L-homocysteine. Reaction R10404. No gene is listed for this step.
Step 3: S-Adenosyl-L-homocysteine => S-Ribosyl-L-homocysteine. S-Adenosyl-L-homocysteine + H2O <=> S-Ribosyl-L-homocysteine + Adenine (R00194, EC 3.2.2.9). Catalysed by adenosylhomocysteine nucleosidase: mtnN (QYQ96_02555).
Step 4: S-Ribosyl-L-homocysteine => L-Homocysteine. S-Ribosyl-L-homocysteine <=> (S)-4,5-Dihydroxypentane-2,3-dione + L-Homocysteine (R01291, EC 4.4.1.21). Catalysed by S-ribosylhomocysteine lyase: luxS (QYQ96_11050).
Step 5: L-Homocysteine => L-Cystathionine. Reaction R10305. No gene is listed for this step.
Step 6: L-Cystathionine <=> L-Cysteine. Reaction R01001. No gene is listed for this step.

Further reactions:
  5'-Methylthioadenosine => 5-Methylthio-D-ribose. 5'-Methylthioadenosine + H2O <=> Adenine + 5-Methylthio-D-ribose (R01401, EC 3.2.2.9). Catalysed by adenosylhomocysteine nucleosidase: mtnN.
  5'-Methylthioadenosine => S-Methyl-5-thio-D-ribose 1-phosphate. 5'-Methylthioadenosine + Orthophosphate <=> Adenine + S-Methyl-5-thio-D-ribose 1-phosphate (R01402, EC 2.4.2.28). Catalysed by purine-nucleoside/S-methyl-5'-thioadenosine phosphorylase / adenosine deaminase: pgeF (QYQ96_10340).
  4-Methylthio-2-oxobutanoic acid => L-Methionine. 4-Methylthio-2-oxobutanoic acid + L-Glutamate <=> L-Methionine + 2-Oxoglutarate (R07396, EC 2.6.1.57). Catalysed by aromatic-amino-acid transaminase: QYQ96_07430.
  S-Adenosyl-L-methionine => S-Adenosyl-L-homocysteine. S-Adenosyl-L-methionine + DNA cytosine <=> S-Adenosyl-L-homocysteine + 5-Methylcytosine in DNA (R04858, EC 2.1.1.37). Catalysed by DNA (cytosine-5)-methyltransferase 1: dcm (QYQ96_16940), QYQ96_16950.
  Methanethiol => L-Methionine. O-Acetyl-L-homoserine + Methanethiol <=> L-Methionine + Acetate (R00651, EC 2.5.1.49). Catalysed by O-acetylhomoserine (thiol)-lyase: QYQ96_16970.
  5'-Methylthioadenosine => 5'-S-Methyl-5'-thioinosine. 5'-Methylthioadenosine + H2O <=> 5'-S-Methyl-5'-thioinosine + Ammonia (R09660, EC 3.5.4.31). Catalysed by 5-methylthioadenosine/S-adenosylhomocysteine deaminase: QYQ96_06995.
  S-Inosyl-L-homocysteine => S-Adenosyl-L-homocysteine. S-Adenosyl-L-homocysteine + H2O <=> S-Inosyl-L-homocysteine + Ammonia (R00193, EC 3.5.4.28). Catalysed by 5-methylthioadenosine/S-adenosylhomocysteine deaminase: QYQ96_06995.
  L-Homoserine => O-Acetyl-L-homoserine. Acetyl-CoA + L-Homoserine <=> CoA + O-Acetyl-L-homoserine (R01776, EC 2.3.1.31). Catalysed by homoserine O-succinyltransferase/O-acetyltransferase: metA.
  O-Acetyl-L-homoserine => L-Homocysteine. O-Acetyl-L-homoserine + Hydrogen sulfide <=> L-Homocysteine + Acetate (R01287, EC 2.5.1.49). Catalysed by O-acetylhomoserine (thiol)-lyase: QYQ96_16970.
  O-Acetyl-L-homoserine => L-Homocysteine. O-Acetyl-L-homoserine + Thiosulfate + Thioredoxin + H+ <=> L-Homocysteine + Sulfite + Thioredoxin disulfide + Acetate (R02026). Catalysed by cystathionine gamma-synthase: QYQ96_01080; O-acetylhomoserine (thiol)-lyase: QYQ96_16970.
  O-Acetyl-L-homoserine => L-Cystathionine. O-Acetyl-L-homoserine + L-Cysteine <=> L-Cystathionine + Acetate (R03217, EC 2.5.1.48). Catalysed by cystathionine gamma-synthase: QYQ96_01080.
  O-Succinyl-L-homoserine => 2-Oxobutanoate. O-Succinyl-L-homoserine + H2O <=> 2-Oxobutanoate + Succinate + Ammonia (R00999, EC 2.5.1.48). Catalysed by cystathionine gamma-synthase: QYQ96_01080.
  2-Oxobutanoate <=> (S)-2-Aminobutanoate. (S)-2-Aminobutanoate + 2-Oxoglutarate <=> 2-Oxobutanoate + L-Glutamate (R10991, EC 2.6.1.42). Catalysed by branched-chain amino acid aminotransferase: ilvE (QYQ96_00090).
  (S)-2-Aminobutanoate => gamma-L-Glutamyl-L-2-aminobutyrate. ATP + L-Glutamate + (S)-2-Aminobutanoate <=> ADP + Orthophosphate + gamma-L-Glutamyl-L-2-aminobutyrate (R10993, EC 6.3.2.2). Catalysed by glutamate---cysteine ligase: gshA (QYQ96_11055).
  O-Succinyl-L-homoserine => L-Homocysteine. O-Succinyl-L-homoserine + Hydrogen sulfide <=> L-Homocysteine + Succinate (R01288, EC 2.5.1.48). Catalysed by cystathionine gamma-synthase: QYQ96_01080.
  L-Cysteine <=> Pyruvate. L-Cysteine + H2O <=> Hydrogen sulfide + Pyruvate + Ammonia (R00782, EC 4.4.1.13, 4.4.1.28). Catalysed by cysteine-S-conjugate beta-lyase: QYQ96_05855; L-cysteine desulfidase: QYQ96_08735.
  3-Sulfino-L-alanine => 3-Sulfinylpyruvate. 3-Sulfino-L-alanine + 2-Oxoglutarate <=> 3-Sulfinylpyruvate + L-Glutamate (R02619, EC 2.6.1.1). Catalysed by aspartate aminotransferase: QYQ96_14660.
  Mercaptopyruvate => Pyruvate. Mercaptopyruvate + Thioredoxin <=> Hydrogen sulfide + Pyruvate + Thioredoxin disulfide (R03105, EC 2.8.1.2). Catalysed by thiosulfate/3-mercaptopyruvate sulfurtransferase: QYQ96_06270, QYQ96_14165.
  L-Cysteine <=> Mercaptopyruvate. L-Cysteine + 2-Oxoglutarate <=> Mercaptopyruvate + Glutamate (R00896, EC 2.6.1.1). Catalysed by aspartate aminotransferase: QYQ96_14660.
  L-Cysteate <=> 3-Sulfopyruvate. L-Cysteate + 2-Oxoglutarate <=> 3-Sulfopyruvate + L-Glutamate (R02433, EC 2.6.1.1). Catalysed by aspartate aminotransferase: QYQ96_14660.
  L-Cysteine <=> D-Cysteine (R00903, EC 5.1.1.10). Catalysed by amino-acid racemase: alr (QYQ96_07335).
  L-Cystine => Thiocysteine. L-Cystine + H2O <=> Pyruvate + Ammonia + Thiocysteine (R02408, EC 4.4.1.13). Catalysed by cysteine-S-conjugate beta-lyase: QYQ96_05855.
  L-Serine => Dehydroalanine. L-Serine <=> Dehydroalanine + H2O (R00590, EC 4.3.1.17). Catalysed by L-serine dehydratase: QYQ96_07400, QYQ96_13950.
  O-Phospho-L-serine <=> 3-Phosphonooxypyruvate. O-Phospho-L-serine + 2-Oxoglutarate <=> 3-Phosphonooxypyruvate + L-Glutamate (R04173, EC 2.6.1.52). Catalysed by phosphoserine aminotransferase: serC (QYQ96_08110).
  3-Phosphonooxypyruvate <=> 3-Phospho-D-glycerate. 3-Phospho-D-glycerate + NAD+ <=> 3-Phosphonooxypyruvate + NADH + H+ (R01513, EC 1.1.1.95). Catalysed by D-3-phosphoglycerate dehydrogenase / 2-oxoglutarate reductase: serA (QYQ96_02085), QYQ96_14115.
  O-Phospho-L-serine => L-Cysteine. O-Phospho-L-serine + Hydrogen sulfide <=> L-Cysteine + Orthophosphate (R07274, EC 2.5.1.47). Catalysed by cysteine synthase: cysK, QYQ96_08735.
  O-Acetyl-L-serine => S-Sulfo-L-cysteine. O-Acetyl-L-serine + Thiosulfate <=> S-Sulfo-L-cysteine + Acetate (R03132, EC 2.5.1.144). Catalysed by S-sulfo-L-cysteine synthase (O-acetyl-L-serine-dependent): cysM (QYQ96_11185).
  L-Methionine S-oxide => L-Methionine. L-Methionine + Thioredoxin disulfide + H2O <=> L-Methionine S-oxide + Thioredoxin (R02025, EC 1.8.4.14). Catalysed by L-methionine (R)-S-oxide reductase: QYQ96_06670.
  (2R)-3-Sulfolactate <=> 3-Sulfopyruvate. (2R)-3-Sulfolactate + NAD+ <=> 3-Sulfopyruvate + NADH + H+ (R07136, EC 1.1.1.37). Catalysed by malate dehydrogenase: mdh (QYQ96_11620).

Compounds on the reference map, across all species:
S-Adenosyl-L-methionine; S-Adenosyl-L-homocysteine; Pyruvate; L-Alanine; L-Aspartate; Glutathione; Sulfate; L-Serine; L-Methionine; Sulfite; L-Cysteine; 2-Oxobutanoate; L-Homocysteine; 5'-Methylthioadenosine; 3-Phospho-D-glycerate; L-Homoserine; Hydrogen sulfide; Methanethiol; L-Aspartate 4-semialdehyde; L-Cystine; L-Cysteate; 3-Sulfino-L-alanine; D-Cysteine; Mercaptopyruvate; O-Acetyl-L-serine; O-Phospho-L-serine; O-Acetyl-L-homoserine; O-Succinyl-L-homoserine; S-Adenosylmethioninamine; 4-Methylthio-2-oxobutanoic acid; 1-Aminocyclopropane-1-carboxylate; L-Homocystine; Thiocysteine; Dehydroalanine; L-Cystathionine; (S)-2-Aminobutanoate; L-Methionine S-oxide; 4-Phospho-L-aspartate; 5-Methylthio-D-ribose; N-Formylmethionine; 3-Phosphonooxypyruvate; S-Inosyl-L-homocysteine; S-Ribosyl-L-homocysteine; S-Methyl-5-thio-D-ribose 1-phosphate; S-Methyl-5-thio-D-ribulose 1-phosphate; Nicotianamine; Aminoacyl-L-methionine; S-Glutathionyl-L-cysteine; 3-Sulfinylpyruvate; 3-Sulfopyruvate; 3-Mercaptolactate; S-Sulfo-L-cysteine; Ethylene; 3-(Methylthio)propanoate; Sulfur dioxide; 1-Deoxy-D-xylulose 5-phosphate; HSO3-; (S)-3-Sulfolactate; (2R)-3-Sulfolactate; 1,2-Dihydroxy-5-(methylthio)pent-1-en-3-one; 2,3-Diketo-5-methylthiopentyl-1-phosphate; 2-Hydroxy-3-keto-5-methylthiopentenyl-1-phosphate; N-Acyl-L-homoserine lactone; 5'-S-Methyl-5'-thioinosine; gamma-L-Glutamyl-L-2-aminobutyrate; Ophthalmate; S-Methyl-1-thio-D-xylulose 5-phosphate

Modules complete in this genome:
  Cysteine biosynthesis, serine => cysteine (M00021)
  Methionine biosynthesis, aspartate => homoserine => methionine (M00017)

Related pathways:
  Glycolysis / Gluconeogenesis; Alanine, aspartate and glutamate metabolism; Glycine, serine and threonine metabolism; Valine, leucine and isoleucine biosynthesis; Taurine and hypotaurine metabolism; Glutathione metabolism; Pyruvate metabolism; Propanoate metabolism; Pantothenate and CoA biosynthesis; Terpenoid backbone biosynthesis; Sulfur metabolism
